UMP biosynthesis via salvage pathway in Chelatococcus composti

Class: Pyrimidine metabolism. Proteins placed by automatic annotation (unreviewed entries).

Sub-pathway: UMP from uracil
Step 1 of 1: uracil phosphoribosyltransferase (EC 2.4.2.9). Genes: upp (HNQ73_000824, A0A841KB20)
  UMP + diphosphate = 5-phospho-alpha-D-ribose 1-diphosphate + uracil [RHEA:13017]
